16bestgem Pylaiella littoralis: noradrenaline and adrenaline degradation
Organism: Pylaiella littoralis
4 reactions and 1 gene.

reaction | equation | compartment | EC | gene rule | PMID
S-Adenosyl-L-methionine:catechol O-methyltransferase | S-adenosyl-L-methionine + (R)-noradrenaline -> normetanephrine + S-adenosyl-L-homocysteine + H+ | cytosol | - | P_littoralis_Contig103_4_1 | -
S-Adenosyl-L-methionine:catechol O-methyltransferase | S-adenosyl-L-methionine + (R)-adrenaline -> metanephrine + S-adenosyl-L-homocysteine + H+ | cytosol | - | P_littoralis_Contig103_4_1 | -
3,4-dihydroxyphenylglycol O-methyltransferase | S-adenosyl-L-methionine + 3,4-dihydroxyphenylglycol -> 3-methoxy-4-hydroxyphenylglycol + S-adenosyl-L-homocysteine + H+ | cytosol | - | P_littoralis_Contig103_4_1 | -
3,4-dihydroxymandelate O-methyltransferase | S-adenosyl-L-methionine + 3,4-dihydroxymandelate -> vanillylmandelate + S-adenosyl-L-homocysteine + H+ | cytosol | - | P_littoralis_Contig103_4_1 | -